Carbohydrate metabolism

Organism: Arabidopsis halleri
Source: Plant Reactome R-AHA-2883407; GO: carbohydrate metabolic process (GO:0005975)

Inferred computationally, by protein orthology, from the curated rice pathway; names of forms and residue numbers follow that pathway's proteins.

Parent pathway: Metabolism and regulation
Sub-pathways:
- CMP-KDO biosynthesis II (from D-arabinose 5-phosphate)
- Cytosolic glycolysis
- Plastid glycolysis
- Calvin cycle
- Dolichyl-diphosphooligosaccharide biosynthesis
- Stachyose biosynthesis
- Cellulose biosynthesis
- Starch biosynthesis
- Sucrose biosynthesis
- GDP-D-rhamnose biosynthesis
- GDP-L-fucose biosynthesis I (from GDP-D-mannose)
- GDP-mannose metabolism
- Peptidoglycan biosynthesis I
- UDP-D-glucuronate biosynthesis (from myo-inositol)
- UDP-D-xylose biosynthesis
- UDP-L-arabinose biosynthesis and transport
- UDP-D-apiose biosynthesis
- Fructan biosynthesis
- Galactose degradation II
- Glycerol degradation I
- Mannose degradation
- Trehalose biosynthesis I
- Trehalose degradation II
- Xylan biosynthesis
- Xyloglucan biosynthesis
- Xylogalacturonan biosynthesis
- Xylose degradation

Participating genes (sub-pathways included) (186): g00015, g00124, g00208, g00222, g00615, g00619, g00728, g00730, g00978, g00982, g01418, g01517, g01522, g01608, g01705, g01884, g01958, g02123, g02509, g02554, g02572, g02595, g02664, g02694, g02800, g02944, g03203, g03485, g03544, g03551, g03633, g03766, g03815, g03824, g03857, g04077, g04088, g04182, g04194, g04615, g04616, g04652, g04653, g04654, g04721, g04780, g04791, g04854, g04924, g05199, g05546, g05751, g05908, g06009, g06153, g06235, g06464, g07037, g07205, g07554, g08084, g08246, g08345, g08394, g09121, g09358, g09758, g09817, g09962, g10145, g10190, g10361, g10421, g10435, g10577, g10588, g10808, g11032, g11117, g11418, g11446, g11571, g11613, g11710, g11718, g11802, g11967, g12037, g12089, g12477, g12512, g12560, g12706, g12901, g12916, g13147, g13617, g13681, g13833, g13979, g14029, g14057, g14111, g14243, g14244, g14498, g14514, g14795, g14912, g15079, g15360, g15504, g15746, g15809, g15825, g15829, g15902, g16055, g16641, g16855, g17201, g17500, g17521, g17621, g17747, g17856, g18306, g18700, g18795, g19208, g19249, g20343, g20428, g20759, g20915, g20970, g21123, g21921, g22034, g22035, g22036, g22124, g22601, g22907, g22940, g23321, g23323, g23406, g23868, g23922, g23967, g24025, g24080, g24170, g24467, g24618, g24665, g25060, g25063, g25064, g25298, g25628, g25853, g25903, g26050, g26125, g26621, g26974, g27203, g27322, g27409, g27693, g27777, g28353, g28588, g28748, g28749, g28819, g28997, g29523, g30237, g30240, g31726, g31826, g32038, g32289